L-leucine biosynthesis in Liquorilactobacillus hordei DSM 19519

Class: Amino-acid biosynthesis. Proteins placed by automatic annotation (unreviewed entries).

Sub-pathway: L-leucine from 3-methyl-2-oxobutanoate
Step 2 of 4: 3-isopropylmalate dehydratase (EC 4.2.1.33). Genes: leuD (FC92_GL000932, A0A0R1MDM7), leuC (FC92_GL000933, A0A0R1MDS5)
  (2R,3S)-3-isopropylmalate = (2S)-2-isopropylmalate [RHEA:32287]
Step 3 of 4: 3-isopropylmalate dehydrogenase (EC 1.1.1.85). Genes: leuB (FC92_GL000934, A0A0R1MDU8)
  (2R,3S)-3-isopropylmalate + NAD(+) = 4-methyl-2-oxopentanoate + CO2 + NADH [RHEA:32271]
Step 4 of 4: branched-chain-amino-acid transaminase (EC 2.6.1.42). Genes: FC92_GL001235 (A0A0R1MN85)
  L-leucine + 2-oxoglutarate = 4-methyl-2-oxopentanoate + L-glutamate [RHEA:18321]
  L-valine + 2-oxoglutarate = 3-methyl-2-oxobutanoate + L-glutamate [RHEA:24813]
  L-isoleucine + 2-oxoglutarate = (S)-3-methyl-2-oxopentanoate + L-glutamate [RHEA:24801]
